Tricarboxylic acid cycle in Mangrovivirga cuniculi

Class: Carbohydrate metabolism. Proteins placed by automatic annotation (unreviewed entries).

Sub-pathway: (S)-malate from fumarate
Step 1 of 1: fumarate hydratase (EC 4.2.1.2). Genes: fumC (DCC35_02675, A0A4D7JS30)
  (S)-malate = fumarate + H2O [RHEA:12460]

Sub-pathway: isocitrate from oxaloacetate
Step 1 of 2: citrate synthase (unknown stereospecificity) (EC 2.3.3.16); citrate (Si)-synthase (EC 2.3.3.1). Genes: gltA (DCC35_10125, A0A4D7K6Q5)
  oxaloacetate + acetyl-CoA + H2O = citrate + CoA + H(+) [RHEA:16845]
Step 2 of 2: aconitate hydratase (EC 4.2.1.3). Genes: DCC35_08725 (A0A4D7JJE5), acnA (DCC35_12755, A0A4D7JXY7)
  citrate = D-threo-isocitrate [RHEA:10336]

Sub-pathway: succinate from succinyl-CoA (ligase route)
Step 1 of 1: succinate--CoA ligase (ADP-forming) (EC 6.2.1.5); succinate--CoA ligase (GDP-forming) (EC 6.2.1.4). Genes: sucD (DCC35_03660, A0A4D7JMD4)
  succinate + ATP + CoA = succinyl-CoA + ADP + phosphate [RHEA:17661]
  GTP + succinate + CoA = succinyl-CoA + GDP + phosphate [RHEA:22120]
